Organism: Cyclonatronum proteinivorum Omega, genome GCF_003353065.1 (Other_Bacteria); 4 of 7 orthologous groups of one pathway present.

- Dcd, dCTP deaminase (COG0717; EC 3.5.4.13): CYPRO_RS10925 (WP_114984646.1, 393 aa)
- Dut, dUTP pyrophosphatase (dUTPase) (COG0756; EC 3.6.1.23): CYPRO_RS11145 (WP_114984680.1, 154 aa)
- ThyA, Thymidylate synthase (COG0207; EC 2.1.1.45): CYPRO_RS11345 (WP_114984718.1, 282 aa)
- Tmk, Thymidylate kinase (COG0125; EC 2.7.4.9): CYPRO_RS12765 (WP_114984985.1, 203 aa)
Not found in this genome: NrdD (COG1328), Dut2 (COG4508), ThyX (COG1351)

Pathway or system: Thymidylate biosynthesis.
